Malonyl-CoA biosynthesis in Brevundimonas subvibrioides ATCC 15264

Class: Lipid metabolism. Proteins placed by automatic annotation (unreviewed entries).

Sub-pathway: malonyl-CoA from acetyl-CoA
Step 1 of 1: biotin carboxylase (EC 6.3.4.14). Genes: Bresu_2203 (D9QJF2)
  N(6)-biotinyl-L-lysyl-[protein] + hydrogencarbonate + ATP = N(6)-carboxybiotinyl-L-lysyl-[protein] + ADP + phosphate + H(+) [RHEA:13501]
Step 1 of 1: acetyl-CoA carboxytransferase (EC 2.1.3.15). Genes: accD (Bresu_3220, D9QFL1), accA (Bresu_2393, D9QKB7)
  N(6)-carboxybiotinyl-L-lysyl-[protein] + acetyl-CoA = N(6)-biotinyl-L-lysyl-[protein] + malonyl-CoA [RHEA:54728]
